Upstream protein: CILK1
Organism: Homo sapiens
Modification: phosphorylation
Evidence: text mining, prediction, high-throughput screens or automatic expansion of pathway diagrams; not curated as such by hand; the effect may be indirect
Protein name: Serine/threonine-protein kinase ICK

Proteins and sites reported downstream:
- GSK3B: Thr7 [RLIMS-P, Sparser; PMID 29377106]